One subsystem of EMBL GEMs Saccharopolyspora flava DSM 44771, a genome-scale metabolic model of Saccharopolyspora flava DSM 44771: 3 reactions and 5 genes.
The model file names no subsystems; reactions are grouped by the subsystem or pathway that their identifiers have in BiGG, VMH, KEGG or MetaCyc, so a group may be only a fragment of its pathway.

1. Acetoin dehydrogenase, EC 1.1.1.303
   NAD+ + R Acetoin => H+ + NADH + Diacetyl  (cytosol)
   Genes: WP_093415865.1

2. Acetoin dehydrogenase
   NADP+ + R Acetoin => H+ + NADPH + Diacetyl  (cytosol)
   Genes: WP_093415865.1

3. HCO3 equilibration reaction, EC 4.2.1.1
   CO2 + H2O <=> H+ + Bicarbonate  (cytosol)
   Genes: WP_093422726.1 or WP_093423255.1 or WP_093423586.1 or WP_093423589.1 (can also be spontaneous)

Genes: WP_093415865.1, WP_093422726.1, WP_093423255.1, WP_093423586.1, WP_093423589.1

Subsystem: Butanoate metabolism